A KEGG organism pathway
Organism: Ahniella affigens (Prokaryotes > Bacteria > other Gammaproteobacteria > Ahniella)
Projected from a reference pathway through KEGG orthologs, so not all of it need apply to this organism.

## Reaction sequence 1 (genes listed for only part of it)
Step 1: Chorismate <=> 4-Hydroxybenzoate. 4-Hydroxybenzoate + Pyruvate <=> Chorismate (R01302, EC 4.1.3.40). Catalysed by chorismate lyase / 3-hydroxybenzoate synthase: C7S18_22540.
Step 2: 4-Hydroxybenzoate + all-trans-Polyprenyl diphosphate => 4-Hydroxy-3-polyprenylbenzoate. all-trans-Polyprenyl diphosphate + 4-Hydroxybenzoate <=> 4-Hydroxy-3-polyprenylbenzoate + Diphosphate (R05000, EC 2.5.1.39). Catalysed by 4-hydroxybenzoate polyprenyltransferase: C7S18_07695.
Step 3: 4-Hydroxy-3-polyprenylbenzoate => 2-Polyprenylphenol. Reaction R04985. No gene is listed for this step.
Step 4: 2-Polyprenylphenol => 2-Polyprenyl-6-hydroxyphenol. 2-Polyprenylphenol + NADPH + H+ + Oxygen <=> 2-Polyprenyl-6-hydroxyphenol + NADP+ + H2O (R08768, EC 1.14.13.240). Catalysed by 2-polyprenylphenol 6-hydroxylase: C7S18_12810.
Step 5: 2-Polyprenyl-6-hydroxyphenol => 2-Polyprenyl-6-methoxyphenol. 2-Polyprenyl-6-hydroxyphenol + S-Adenosyl-L-methionine <=> 2-Polyprenyl-6-methoxyphenol + S-Adenosyl-L-homocysteine (R08769, EC 2.1.1.222). Catalysed by 2-polyprenyl-6-hydroxyphenyl methylase / 3-demethylubiquinone-9 3-methyltransferase: C7S18_13160.
Step 6: 2-Polyprenyl-6-methoxyphenol => 2-Methoxy-6-all-trans-polyprenyl-1,4-benzoquinol. 2-Polyprenyl-6-methoxyphenol + Oxygen <=> 2-Methoxy-6-all-trans-polyprenyl-1,4-benzoquinol + H2O (R12658, EC 1.14.13.-). Catalysed by 2-octaprenyl-6-methoxyphenol hydroxylase: C7S18_12815.
Step 7: 2-Methoxy-6-all-trans-polyprenyl-1,4-benzoquinol => 5-Methoxy-2-methyl-3-(all-trans-polyprenyl)benzene-1,4-diol. S-Adenosyl-L-methionine + 2-Methoxy-6-all-trans-polyprenyl-1,4-benzoquinol <=> S-Adenosyl-L-homocysteine + 5-Methoxy-2-methyl-3-(all-trans-polyprenyl)benzene-1,4-diol (R09737, EC 2.1.1.201). Catalysed by demethylmenaquinone methyltransferase / 2-methoxy-6-polyprenyl-1,4-benzoquinol methylase: C7S18_11975.
Step 8: 5-Methoxy-2-methyl-3-(all-trans-polyprenyl)benzene-1,4-diol => 3-Demethylubiquinol. 5-Methoxy-2-methyl-3-(all-trans-polyprenyl)benzene-1,4-diol + Reduced acceptor + Oxygen <=> 3-Demethylubiquinol + Acceptor + H2O (R12067, EC 1.14.99.60). Catalysed by 3-demethoxyubiquinol 3-hydroxylase: C7S18_18520.
Step 9: 3-Demethylubiquinol => Ubiquinol. S-Adenosyl-L-methionine + 3-Demethylubiquinol <=> S-Adenosyl-L-homocysteine + Ubiquinol (R12657, EC 2.1.1.64). Catalysed by 2-polyprenyl-6-hydroxyphenyl methylase / 3-demethylubiquinone-9 3-methyltransferase: C7S18_13160.

## Further reactions
* Demethylmenaquinol => Menaquinol. Demethylmenaquinol + S-Adenosyl-L-methionine <=> Menaquinol + S-Adenosyl-L-homocysteine (R09736, EC 2.1.1.163). Catalysed by demethylmenaquinone methyltransferase / 2-methoxy-6-polyprenyl-1,4-benzoquinol methylase: C7S18_11975.
* Phylloquinone => Phylloquinol. Phylloquinone + NADH + H+ <=> Phylloquinol + NAD+ (R03816, EC 1.6.5.2). Catalysed by NAD(P)H dehydrogenase (quinone): C7S18_16660.
* Links 2-Polyprenyl-3-methyl-6-methoxy-1,4-benzoquinone and 2-Polyprenyl-3-methyl-5-hydroxy-6-methoxy-1,4-benzoquinone. 2-Polyprenyl-3-methyl-6-methoxy-1,4-benzoquinone + Reduced acceptor + Oxygen <=> 2-Polyprenyl-3-methyl-5-hydroxy-6-methoxy-1,4-benzoquinone + Acceptor + H2O (R08775, EC 1.14.13.-). Catalysed by 3-demethoxyubiquinol 3-hydroxylase: C7S18_18520.
* Menaquinone => Menaquinol. Menaquinone + H+ + NADH <=> Menaquinol + NAD+ (R02964, EC 1.6.5.2). Catalysed by NAD(P)H dehydrogenase (quinone): C7S18_16660.
* 3-(4-Hydroxyphenyl)pyruvate => Homogentisate. 3-(4-Hydroxyphenyl)pyruvate + Oxygen <=> Homogentisate + CO2 (R02521, EC 1.13.11.27). Catalysed by 4-hydroxyphenylpyruvate dioxygenase: hppD (C7S18_14295).
* 2-Polyprenyl-6-methoxyphenol + Oxygen <=> 2-Polyprenyl-6-methoxy-1,4-benzoquinone + H2O (R08773, EC 1.14.13.-). Catalysed by 2-octaprenyl-6-methoxyphenol hydroxylase: C7S18_12815.
* 2-Polyprenyl-6-methoxy-1,4-benzoquinone + S-Adenosyl-L-methionine <=> 2-Polyprenyl-3-methyl-6-methoxy-1,4-benzoquinone + S-Adenosyl-L-homocysteine (R08774). Catalysed by demethylmenaquinone methyltransferase / 2-methoxy-6-polyprenyl-1,4-benzoquinol methylase: C7S18_11975.

This pathway is Ubiquinone and other terpenoid-quinone biosynthesis - Ahniella affigens.
KEGG pathway xba00130
Class: Metabolism > Metabolism of cofactors and vitamins
